Organism: Arabidopsis thaliana
Source: MapMan bin assignment (MapMan store resource 532)

Genes assigned to this bin (2):
- Hrd1A (RING/U-box superfamily protein)
- Hrd1B (RING/U-box superfamily protein)

MapMan bin: Protein homeostasis > ubiquitin-proteasome system > membrane-associated protein degradation > ER-associated protein degradation (ERAD) > HRD1 E3 ubiquitin ligase complex > E3 ubiquitin ligase component HRD1
Identifier: 19.2.4.2.1.1
Parent bin: Protein homeostasis > ubiquitin-proteasome system > membrane-associated protein degradation > ER-associated protein degradation (ERAD) > HRD1 E3 ubiquitin ligase complex
